Glycerophospholipid metabolism in Cytophaga hutchinsonii ATCC 33406

Class: Membrane lipid metabolism. Proteins placed by automatic annotation (unreviewed entries).

Member: glycerol-3-phosphate dehydrogenase [NAD(P)(+)] (EC 1.1.1.94); glycerol-3-phosphate dehydrogenase (NAD(+)) (EC 1.1.1.8). Genes: gpsA (CHU_1307, A0A6N4SQN1)
  sn-glycerol 3-phosphate + NAD(+) = dihydroxyacetone phosphate + NADH + H(+) [RHEA:11092]
  sn-glycerol 3-phosphate + NADP(+) = dihydroxyacetone phosphate + NADPH + H(+) [RHEA:11096]
